Organism: Agelaius phoeniceus. Proteins placed by automatic annotation (unreviewed entries).

Sub-pathway: (S)-lactate from pyruvate
Step 1 of 1: L-lactate dehydrogenase (EC 1.1.1.27). Genes: Ldha (AGEPHO_R12423, A0A7K7JLG0), Ldhb (AGEPHO_R12118, A0A7K7JY64)
  (S)-lactate + NAD(+) = pyruvate + NADH + H(+) [RHEA:23444]

Pathway: pyruvate fermentation to lactate (fermentation) in Agelaius phoeniceus.
